Pentose phosphate pathway in Halohasta litchfieldiae

Class: Carbohydrate degradation. Proteins placed by automatic annotation (unreviewed entries).

Sub-pathway: D-ribose 5-phosphate from D-ribulose 5-phosphate (non-oxidative stage)
Step 1 of 1: ribose-5-phosphate isomerase (EC 5.3.1.6). Genes: rpiA (SAMN05444271_101258, A0A1H6R336)
  aldehydo-D-ribose 5-phosphate = D-ribulose 5-phosphate [RHEA:14657]

Not placed at a step:
Member: phosphogluconate dehydrogenase (NAD(+)-dependent, decarboxylating) (EC 1.1.1.343). Genes: SAMN05444271_10883 (A0A1H6TUW9)
  6-phospho-D-gluconate + NAD(+) = D-ribulose 5-phosphate + CO2 + NADH [RHEA:33023]
